Chorismate biosynthesis in Rhizobium johnstonii 3841

Class: Metabolic intermediate biosynthesis. Proteins placed by automatic annotation (unreviewed entries).

Sub-pathway: chorismate from D-erythrose 4-phosphate and phosphoenolpyruvate
Step 1 of 7: 3-deoxy-7-phosphoheptulonate synthase (EC 2.5.1.54). Genes: aroG (RL2686, Q1MFU8)
  D-erythrose 4-phosphate + phosphoenolpyruvate + H2O = 7-phospho-2-dehydro-3-deoxy-D-arabino-heptonate + phosphate [RHEA:14717]
Step 3 of 7: 3-dehydroquinate dehydratase (EC 4.2.1.10). Genes: aroQ (pRL110076, Q1M6W1)
  3-dehydroquinate = 3-dehydroshikimate + H2O [RHEA:21096]
Step 4 of 7: shikimate dehydrogenase (NADP(+)) (EC 1.1.1.25). Genes: aroE (RL2845, Q1MFD9), aroE (RL0003, Q1MNF4)
  shikimate + NADP(+) = 3-dehydroshikimate + NADPH + H(+) [RHEA:17737]
Step 5 of 7: shikimate kinase (EC 2.7.1.71). Genes: aroK (RL4353, Q1MB45)
  shikimate + ATP = 3-phosphoshikimate + ADP + H(+) [RHEA:13121]
Step 6 of 7: 3-phosphoshikimate 1-carboxyvinyltransferase (EC 2.5.1.19). Genes: aroA (RL0945, Q1MKR2)
  3-phosphoshikimate + phosphoenolpyruvate = 5-O-(1-carboxyvinyl)-3-phosphoshikimate + phosphate [RHEA:21256]
